Fatty acid biosynthesis in unclassified Oscillibacter (metagenomic species pangenome msp_0861)
Subsystem of Gut microbiome atlas model msp_0861, a genome-scale metabolic model of unclassified Oscillibacter (metagenomic species pangenome msp_0861). It holds 21 reactions.
The model file names no subsystems; reactions are grouped by the subsystem or pathway that their identifiers have in BiGG, VMH, KEGG or MetaCyc, so a group may be only a fragment of its pathway.

1. Acetyl-CoA:carbon-dioxide ligase (ADP-forming) (rxn00533), EC 6.4.1.2
   ATP + Acetyl-CoA + H2CO3 <=> ADP + Phosphate + H+ + Malonyl-CoA  (cytosol)

2. malonyl-ACP:[acyl-carrier-protein] transferase (rxn05465), EC 2.3.1.0, 2.3.1.39, 2.3.1.85, 2.3.1.86
   Malonyl-CoA + ACP <=> CoA + Malonyl-acyl-carrierprotein-  (cytosol)

3. Butyryl-[acyl-carrier protein]:malonyl-CoA (rxn05322), EC 1.3.1.9, 2.3.1.86
   NADH + H+ + But-2-enoyl-[acyl-carrier protein] => NAD + Butyryl-ACP  (cytosol)

4. Tetradecanoyl-[acyl-carrier protein]:malonyl-CoA (rxn05323), EC 1.3.1.9, 2.3.1.86
   NADH + H+ + (2E)-Tetradecenoyl-[acp] => NAD + Myristoyl-ACP  (cytosol)

5. Dodecanoyl-[acyl-carrier protein]:malonyl-CoA (rxn05324), EC 1.3.1.9, 2.3.1.86
   NADH + H+ + (2E)-Dodecenoyl-[acp] => NAD + Dodecanoyl-ACP  (cytosol)

6. Dodecanoyl-[acyl-carrier-protein] hydrolase (rxn06556), EC 3.1.2.21, 3.1.2.14
   H2O + Dodecanoyl-ACP => H+ + ddca + ACP  (cytosol)

7. Octanoyl-[acyl-carrier protein]:malonyl-CoA (rxn05325), EC 1.3.1.9, 2.3.1.86
   NADH + H+ + (2E)-Octenoyl-[acp] => NAD + Octanoyl-ACP  (cytosol)

8. fatty-acyl-ACP hydrolase (rxn08438), EC 3.1.2.14, 3.1.2.-
   H2O + Octanoyl-ACP => H+ + octanoate + ACP  (cytosol)

9. Hexanoyl-[acyl-carrier protein]:malonyl-CoA (rxn05326), EC 1.3.1.9, 2.3.1.86
   NADH + H+ + (2E)-Hexenoyl-[acp] => NAD + Hexanoyl-ACP  (cytosol)

10. Decanoyl-[acyl-carrier protein]:malonyl-CoA (rxn05327), EC 1.3.1.9, 2.3.1.86
   NADH + H+ + (2E)-Decenoyl-[acp] => NAD + Decanoyl-ACP  (cytosol)

11. fatty-acyl-ACP hydrolase (rxn08433), EC 3.1.2.14, 3.1.2.-
   H2O + Decanoyl-ACP => H+ + Decanoate + ACP  (cytosol)

12. Hexadecanoyl-[acyl-carrier protein]:malonyl-CoA (rxn05328), EC 1.3.1.9, 2.3.1.86
   NADH + H+ + (2E)-Hexadecenoyl-[acp] => NAD + hexadecanoyl-acp  (cytosol)

13. (3R)-3-Hydroxypalmitoyl-[acyl-carrier-protein]:NADP+ oxidoreductase (rxn05336), EC 1.1.1.100, 2.3.1.85, 2.3.1.86
   NADPH + H+ + 3-oxohexadecanoyl-acp => NADP + R-3-hydroxypalmitoyl-acyl-carrierprotein-  (cytosol)

14. (3R)-3-Hydroxyhexanoyl-[acyl-carrier-protein]:NADP+ oxidoreductase (rxn05337), EC 1.1.1.100, 2.3.1.85, 2.3.1.86
   NADPH + H+ + 3-Oxohexanoyl-[acp] => NADP + D-3-Hydroxyhexanoyl-[acp]  (cytosol)

15. (3R)-3-Hydroxydecanoyl-[acyl-carrier-protein]:NADP+ oxidoreductase (rxn05338), EC 1.1.1.100, 2.3.1.85, 2.3.1.86
   NADPH + H+ + 3-oxodecanoyl-acp => NADP + (R)-3-Hydroxydecanoyl-[acyl-carrier protein]  (cytosol)

16. (3R)-3-Hydroxybutanoyl-[acyl-carrier protein]:NADP+ oxidoreductase (rxn05339), EC 1.1.1.100, 2.3.1.85, 2.3.1.86
   NADP + (R)-3-Hydroxybutanoyl-[acyl-carrier protein] <=> NADPH + H+ + Acetoacetyl-ACP  (cytosol)

17. (3R)-3-Hydroxydodecanoyl-[acyl-carrier-protein]:NADP+ oxidoreductase (rxn05340), EC 1.1.1.100, 2.3.1.85, 2.3.1.86
   NADPH + H+ + 3-oxododecanoyl-acp => NADP + D-3-Hydroxydodecanoyl-[acp]  (cytosol)

18. (3R)-3-Hydroxyoctanoyl-[acyl-carrier-protein]:NADP+ oxidoreductase (rxn05341), EC 1.1.1.100, 2.3.1.85, 2.3.1.86
   NADPH + H+ + 3-oxooctanoyl-acp => NADP + (R)-3-Hydroxyoctanoyl-[acyl-carrier protein]  (cytosol)

19. (3R)-3-Hydroxytetradecanoyl-[acyl-carrier-protein]:NADP+ (rxn05342), EC 1.1.1.100, 2.3.1.85, 2.3.1.86
   NADPH + H+ + 3-oxotetradecanoyl-acp => NADP + HMA  (cytosol)

20. 3oxoacyl-acp reductase (c18:0) (rxn07577), EC 1.1.1.100
   NADPH + H+ + 3-Oxostearoyl-[acp] => NADP + 3-Hydroxystearoyl-[acp]  (cytosol)

21. rxn07579, EC 1.3.1.-
   NADH + H+ + (2E)-Octadecenoyl-[acp] => NAD + Stearoyl-[acyl-carrier protein]  (cytosol)